L-isoleucine biosynthesis in Salinicoccus sediminis

Class: Amino-acid biosynthesis. Proteins placed by automatic annotation (unreviewed entries).

Sub-pathway: L-isoleucine from 2-oxobutanoate
Step 1 of 4: acetolactate synthase (EC 2.2.1.6). Genes: WN59_09020 (A0A0M2SGA0), WN59_09025 (A0A0M2SIP3)
  2 pyruvate + H(+) = (2S)-2-acetolactate + CO2 [RHEA:25249]
Step 2 of 4: ketol-acid reductoisomerase (NADP(+)) (EC 1.1.1.86); ketol-acid reductoisomerase [NAD(P)(+)] (EC 1.1.1.383). Genes: ilvC (WN59_09015, A0A0M2SHJ0)
  (2R)-2,3-dihydroxy-3-methylbutanoate + NADP(+) = (2S)-2-acetolactate + NADPH + H(+) [RHEA:22068]
  (2R,3R)-2,3-dihydroxy-3-methylpentanoate + NADP(+) = (S)-2-ethyl-2-hydroxy-3-oxobutanoate + NADPH + H(+) [RHEA:13493]
Step 3 of 4: dihydroxy-acid dehydratase (EC 4.2.1.9). Genes: ilvD (WN59_09030, A0A0M2SMB4)
  (2R,3R)-2,3-dihydroxy-3-methylpentanoate = (S)-3-methyl-2-oxopentanoate + H2O [RHEA:27694]
  (2R)-2,3-dihydroxy-3-methylbutanoate = 3-methyl-2-oxobutanoate + H2O [RHEA:24809]
Step 4 of 4: branched-chain-amino-acid transaminase (EC 2.6.1.42). Genes: WN59_05375 (A0A0M2SQ34)
  L-leucine + 2-oxoglutarate = 4-methyl-2-oxopentanoate + L-glutamate [RHEA:18321]
  L-valine + 2-oxoglutarate = 3-methyl-2-oxobutanoate + L-glutamate [RHEA:24813]
  L-isoleucine + 2-oxoglutarate = (S)-3-methyl-2-oxopentanoate + L-glutamate [RHEA:24801]
